Organism: Proteus myxofaciens ATCC 19692. Proteins placed by automatic annotation (unreviewed entries).

Sub-pathway: CDP-diacylglycerol from sn-glycerol 3-phosphate
Step 1 of 3: glycerol-3-phosphate 1-O-acyltransferase (EC 2.3.1.15). Genes: plsB (M983_1363, A0A198G3D3)
  sn-glycerol 3-phosphate + an acyl-CoA = a 1-acyl-sn-glycero-3-phosphate + CoA [RHEA:15325]
Step 2 of 3: 1-acylglycerol-3-phosphate O-acyltransferase (EC 2.3.1.51). Genes: M983_1160 (A0A198G9Q0)
  a 1-acyl-sn-glycero-3-phosphate + an acyl-CoA = a 1,2-diacyl-sn-glycero-3-phosphate + CoA [RHEA:19709]
Step 3 of 3: phosphatidate cytidylyltransferase (EC 2.7.7.41). Genes: M983_1098 (A0A198GBV3)
  a 1,2-diacyl-sn-glycero-3-phosphate + CTP + H(+) = a CDP-1,2-diacyl-sn-glycerol + diphosphate [RHEA:16229]

Pathway: CDP-diacylglycerol biosynthesis (phospholipid metabolism) in Proteus myxofaciens ATCC 19692.
